One subsystem of EMBL GEMs Corynebacterium deserti GIMN1 010, a genome-scale metabolic model of Corynebacterium deserti GIMN1 010: 9 reactions and 8 genes.
The model file names no subsystems; reactions are grouped by the subsystem or pathway that their identifiers have in BiGG, VMH, KEGG or MetaCyc, so a group may be only a fragment of its pathway.

1. 2-dehydro-3-deoxy-phosphogluconate aldolase, EC 4.1.2.55
   2-Dehydro-3-deoxy-D-gluconate 6-phosphate => Glyceraldehyde 3-phosphate + Pyruvate  (cytosol)
   Genes: WP_053543836.1

2. Transaldolase, EC 2.2.1.2
   Glyceraldehyde 3-phosphate + Sedoheptulose 7-phosphate <=> D-Erythrose 4-phosphate + D-Fructose 6-phosphate  (cytosol)
   Genes: WP_053544980.1

3. Transketolase, EC 2.2.1.1
   D-Erythrose 4-phosphate + D-Xylulose 5-phosphate <=> D-Fructose 6-phosphate + Glyceraldehyde 3-phosphate  (cytosol)
   Genes: WP_053544979.1

4. Transketolase, EC 2.2.1.1
   Alpha-D-Ribose 5-phosphate + D-Xylulose 5-phosphate <=> Glyceraldehyde 3-phosphate + Sedoheptulose 7-phosphate  (cytosol)
   Genes: WP_053544979.1

5. Glucose 6-phosphate dehydrogenase, EC 1.1.1.49
   D-Glucose 6-phosphate + NADP+ <=> 6-phospho-D-glucono-1,5-lactone + H+ + NADPH  (cytosol)
   Genes: WP_053544981.1

6. 6-phosphogluconolactonase, EC 3.1.1.31
   6-phospho-D-glucono-1,5-lactone + H2O => 6-Phospho-D-gluconate + H+  (cytosol)
   Genes: WP_053544983.1

7. Phosphogluconate dehydrogenase, EC 1.1.1.44
   6-Phospho-D-gluconate + NADP+ => CO2 + NADPH + D-Ribulose 5-phosphate  (cytosol)
   Genes: WP_053544838.1

8. Ribulose 5-phosphate 3-epimerase, EC 5.1.3.1
   D-Ribulose 5-phosphate <=> D-Xylulose 5-phosphate  (cytosol)
   Genes: WP_053545001.1

9. Ribose-5-phosphate isomerase, EC 5.3.1.6
   Alpha-D-Ribose 5-phosphate <=> D-Ribulose 5-phosphate  (cytosol)
   Genes: WP_053545499.1

Genes: WP_053543836.1, WP_053544981.1, WP_053544838.1, WP_053544983.1, WP_053545001.1, WP_053545499.1, WP_053544980.1, WP_053544979.1

Subsystem: Pentose phosphate pathway